Urate degradation in Strix nigrolineata

Class: Purine metabolism. Proteins placed by automatic annotation (unreviewed entries).

Sub-pathway: (S)-allantoin from urate
Step 1 of 3: factor independent urate hydroxylase (EC 1.7.3.3). Genes: Uox (CICNIG_R10562, A0A7K8UYZ2)
  urate + O2 + H2O = 5-hydroxyisourate + H2O2 [RHEA:21368]
